Ergosterol biosynthesis in Meira miltonrushii

Class: Steroid metabolism. Proteins placed by automatic annotation (unreviewed entries).

Other members. Genes: FA14DRAFT_189841 (A0A316VEC0)
